Exchange/demand reaction in Cellulosilyticum lentocellum DSM 5427
Subsystem of AGORA2 Cellulosilyticum lentocellum DSM 5427, a genome-scale metabolic model of Cellulosilyticum lentocellum DSM 5427, version 2.01. It holds 151 reactions and 118 genes.

reaction | equation | compartment | EC | gene rule | PMID
Demand for ATP, Cytosolic | ATP + Water -> ADP + proton + hydrogenphosphate | cytosol | - | - | -
DNA replication | -> DNA replication | cytosol | - | g.2732.peg.2018 and g.2732.peg.2942 and g.2732.peg.2930 and g.2732.peg.333 and (g.2732.peg.1983 or g.2732.peg.820) and g.2732.peg.2768 and g.2732.peg.1261 and (g.2732.peg.1674 or g.2732.peg.2884) and g.2732.peg.1844 and (g.2732.peg.3244 or g.2732.peg.3211) and g.2732.peg.284 and unknown gene and g.2732.peg.654 and g.2732.peg.3879 and g.2732.peg.885 and g.2732.peg.1822 and unknown gene and g.2732.peg.2199 and (g.2732.peg.1753 or g.2732.peg.2504 or g.2732.peg.718 or g.2732.peg.1695) and g.2732.peg.2844 and g.2732.peg.2601 and unknown gene and (g.2732.peg.3195 or g.2732.peg.3804 or g.2732.peg.3845) | -
Protein biosynthesis | -> Protein biosynthesis | cytosol | - | g.2732.peg.617 and g.2732.peg.754 and g.2732.peg.2086 and g.2732.peg.305 and g.2732.peg.1346 and g.2732.peg.167 and g.2732.peg.1992 and g.2732.peg.1316 and g.2732.peg.577 and g.2732.peg.2437 and g.2732.peg.3666 and g.2732.peg.1257 and unknown gene and (g.2732.peg.1003 or g.2732.peg.1201) and g.2732.peg.135 and g.2732.peg.614 and g.2732.peg.2412 and g.2732.peg.1755 and g.2732.peg.1488 and g.2732.peg.1521 and g.2732.peg.782 and g.2732.peg.3695 and g.2732.peg.877 and g.2732.peg.683 and g.2732.peg.1032 and g.2732.peg.2977 and g.2732.peg.289 and unknown gene and g.2732.peg.301 and (g.2732.peg.2265 or g.2732.peg.2578) and g.2732.peg.1392 and g.2732.peg.327 and g.2732.peg.49 and g.2732.peg.517 and g.2732.peg.383 and g.2732.peg.34 and g.2732.peg.2821 and g.2732.peg.2828 and g.2732.peg.287 and g.2732.peg.101 and g.2732.peg.2589 and g.2732.peg.3819 and g.2732.peg.462 and g.2732.peg.486 and g.2732.peg.3781 and g.2732.peg.3145 and g.2732.peg.2167 and g.2732.peg.191 and unknown gene and g.2732.peg.1172 and g.2732.peg.643 and g.2732.peg.719 and g.2732.peg.73 and g.2732.peg.911 and (g.2732.peg.2852 or g.2732.peg.879) and unknown gene and g.2732.peg.386 and g.2732.peg.309 and g.2732.peg.245 and g.2732.peg.826 and g.2732.peg.1842 and g.2732.peg.837 and g.2732.peg.231 and g.2732.peg.855 and g.2732.peg.518 and g.2732.peg.3038 and g.2732.peg.452 and g.2732.peg.214 and g.2732.peg.902 and g.2732.peg.3657 and g.2732.peg.1464 and g.2732.peg.2824 and g.2732.peg.900 and g.2732.peg.2498 and g.2732.peg.2940 and g.2732.peg.233 and g.2732.peg.1981 | -
RNA transcription | -> RNA transcription | cytosol | - | g.2732.peg.3109 and g.2732.peg.2910 and g.2732.peg.958 and g.2732.peg.777 and g.2732.peg.71 and (g.2732.peg.764 or g.2732.peg.3889) and g.2732.peg.769 and g.2732.peg.883 and g.2732.peg.1278 and g.2732.peg.65 and g.2732.peg.3429 and g.2732.peg.2531 and g.2732.peg.2090 | -
Boundary reactions, cytosol, leaves the system: 2-(Hydroxymethyl)phenol; 5-Methylthio-D-ribose; Hydroquinone; Biotin; L-homocysteine; teichuronic acid (GlcA + GalNac, 45 repeating unit).
Boundary reactions, cytosol, both ways: 4,5-dihydroxy-2,3-pentanedione; Produced biomass; Peptidoglycan polymer (n-1 subunits).
Boundary reactions, extracellular space, both ways: 1,2-Diacyl-sn-glycerol (dioctadecanoyl, n-C18:0); 1,5-Diaminopentane; meso-2,6-Diaminoheptanedioate; L-cysteate(1-); Tyr-194 of apo-glycogenin protein (primer for glycogen synthesis); Acetate; Acetaldehyde; N-acetyl-D-glucosamine; Adenosylcobalamin; L-alanine; L-alanyl-L-aspartate; L-alanyl-L-glutamine; L-alanyl-L-glutamate; L-alanylglycine; L-alanyl-L-histidine; L-alanyl-L-leucine; L-alanyl-L-threonine; L-arabinose; Arabinotriose; Arbutin; arsenite; arsenate; Biotin; butanesulfonate; calcium(2+); Cob(I)alamin; Cob(II)alamin; Cadmium; cellobiose; Cellulose, chain length 500 glc_D assumed, DOI: 10.1002/anie.200460587; L-cysteinylglycine; Citrate; Chloride; Carbon dioxide; Co2+; cytosine; Cu2+; 2-deoxy-D-ribose; Ethanolamine; ethanesulfonate; Ethanol; Fe2+; Fe3+; Ferrichrome; Folate; Formate; D-Fructose; D-Galactose; galactitol; D-Glucosamine; D-glucose; L-glutamine; L-glutamate; Glycyl-L-asparagine; Glycyl-L-aspartate; glycine betaine; Glycerol 3-phosphate; Gly-Cys; Glycyl-L-glutamine; Glycyl-L-glutamate; glycogen, structure 2 (glycogenin-1,6-{7[1,4-Glc], 4[1,4-Glc]}); glycogen, structure 4 (glycogenin-1,6-{2[1,4-Glc], [1,4-Glc]}); glycogen, structure 5 (glycogenin-2[1,4-Glc]); Glycylleucine; Glycyl-L-methionine; Glycylphenylalanine; Glycylproline; Glycyl-L-tyrosine; Guanine; proton; Hydrogen; Water; hexanesulfonate; Hg2+; Hypoxanthine; L-isoleucine; Isethionic acid; potassium; D-lactate; L-lactate; Lactose; L-leucine; L-lysine; Maltose; Maltohexaose; maltotriose; D-Mannose; mannotriose (beta-1,4); Melibiose; D-Methionine; L-methionine; L-methionyl-L-alanine; L-Methionine Sulfoxide; magnesium; Mn2+; D-Mannitol; Molybdate; 3-(n-Morpholino)Propanesulfonic Acid; Menaquinone 8; methanesulfonate; Sodium; Ammonium; NMN; O2; octadecanoate (n-C18:0); Lead; L-phenylalanine; Protoheme; hydrogenphosphate; L-proline; Putrescine; Pyridoxamine; Pyridoxal; Pyridoxine; Pyruvate; Ubiquinone-8; D-ribose; Riboflavin; Salicin; D-glucitol; Siroheme; sulfate; Spermidine; starch, structure 1 (1,6-{7[1,4-Glc], 4[1,4-Glc]}); starch, structure 2 (1,6-{2[1,4-Glc], [1,4-Glc]}); Stachyose; Sucrose; sulfoacetate; Taurine; Thiamin; Trehalose; thiosulfate(2-); uracil; L-valine; Xanthine; aldehydo-D-xylose; Oat spelt xylan; Zinc.

Genes: g.2732.peg.2018, g.2732.peg.2942, g.2732.peg.2930, g.2732.peg.333, g.2732.peg.1983, g.2732.peg.820, g.2732.peg.2768, g.2732.peg.1261, g.2732.peg.1674, g.2732.peg.2884, g.2732.peg.1844, g.2732.peg.3244, g.2732.peg.3211, g.2732.peg.284, g.2732.peg.654, g.2732.peg.3879, g.2732.peg.885, g.2732.peg.1822, g.2732.peg.2199, g.2732.peg.1753, g.2732.peg.2504, g.2732.peg.718, g.2732.peg.1695, g.2732.peg.2844, g.2732.peg.2601, g.2732.peg.3195, g.2732.peg.3804, g.2732.peg.3845, g.2732.peg.617, g.2732.peg.754, g.2732.peg.2086, g.2732.peg.305, g.2732.peg.1346, g.2732.peg.167, g.2732.peg.1992, g.2732.peg.1316, g.2732.peg.577, g.2732.peg.2437, g.2732.peg.3666, g.2732.peg.1257, g.2732.peg.1003, g.2732.peg.1201, g.2732.peg.135, g.2732.peg.614, g.2732.peg.2412, g.2732.peg.1755, g.2732.peg.1488, g.2732.peg.1521, g.2732.peg.782, g.2732.peg.3695, g.2732.peg.877, g.2732.peg.683, g.2732.peg.1032, g.2732.peg.2977, g.2732.peg.289, g.2732.peg.301, g.2732.peg.2265, g.2732.peg.2578, g.2732.peg.1392, g.2732.peg.327, g.2732.peg.49, g.2732.peg.517, g.2732.peg.383, g.2732.peg.34, g.2732.peg.2821, g.2732.peg.2828, g.2732.peg.287, g.2732.peg.101, g.2732.peg.2589, g.2732.peg.3819, g.2732.peg.462, g.2732.peg.486, g.2732.peg.3781, g.2732.peg.3145, g.2732.peg.2167, g.2732.peg.191, g.2732.peg.1172, g.2732.peg.643, g.2732.peg.719, g.2732.peg.73, g.2732.peg.911, g.2732.peg.2852, g.2732.peg.879, g.2732.peg.386, g.2732.peg.309, g.2732.peg.245, g.2732.peg.826, g.2732.peg.1842, g.2732.peg.837, g.2732.peg.231, g.2732.peg.855, g.2732.peg.518, g.2732.peg.3038, g.2732.peg.452, g.2732.peg.214, g.2732.peg.902, g.2732.peg.3657, g.2732.peg.1464, g.2732.peg.2824, g.2732.peg.900, g.2732.peg.2498, g.2732.peg.2940, g.2732.peg.233, g.2732.peg.1981, g.2732.peg.3109, g.2732.peg.2910, g.2732.peg.958, g.2732.peg.777, g.2732.peg.71, g.2732.peg.764, g.2732.peg.3889, g.2732.peg.769, g.2732.peg.883, g.2732.peg.1278, g.2732.peg.65, g.2732.peg.3429, g.2732.peg.2531, g.2732.peg.2090